Lactobacillus amylolyticus L6
=============================

Carbohydrate-active enzymes of this genome, by CAZy family (locus or protein name [GenBank protein]).
Taxonomy ID: 83683
Lineage: cellular organisms; Bacteria; Bacillati; Bacillota; Bacilli; Lactobacillales; Lactobacillaceae; Lactobacillus
Glycoside Hydrolases (GH) in 17 proteins; GlycosylTransferases (GT) in 13 proteins; Carbohydrate-Binding Modules (CBM) in 1 proteins

GH1
  B1745_06295 [ARD07208.1]
GH3
  B1745_05615 [ARD07122.1]
GH4
  B1745_05130 [ARD07048.1]
GH13
  B1745_08065 [ARD07555.1]
  B1745_06780 [ARD07297.1]
  B1745_07910 [ARD07532.1]
  B1745_07680 [ARD07488.1]
GH25
  B1745_05075 [ARD07038.1]
  B1745_03235 [ARD06706.1]
GH31
  B1745_00720 [ARD06254.1]
  B1745_04870 [ARD07005.1]
GH36
  B1745_08070 [ARD07556.1]
  α-galactosidase (AglB ; B1745_08180) [ARD07568.1]
GH65
  B1745_06770 [ARD07295.1]
GH73
  B1745_05440 [ARD07095.1]
GH170
  B1745_01075 [ARD06318.1]
GT2
  B1745_04655 [ARD06966.1]
GT4
  B1745_05485 [ARD07103.1]
  B1745_02560 (fragment) [ARD06582.1]
  B1745_05790 [ARD07146.1]
  B1745_06340 [ARD07215.1]
GT8
  B1745_00450 [ARD06207.1]
GT26
  B1745_05490 [ARD07104.1]
GT28
  B1745_04085 [ARD06863.1]
GT32
  B1745_05455 [ARD07097.1]
GT51
  B1745_03470 [ARD06751.1]
GT119
  B1745_03955 [ARD06840.1]
  B1745_04210 [ARD06885.1]
GT130
  B1745_06350 [ARD07217.1]
CBM34+GH13
  maltogenic α-amylase (LAMA; B1745_06775) [ARD07296.1]